L-phenylalanine biosynthesis in Christensenella hongkongensis

Class: Amino-acid biosynthesis. Proteins placed by automatic annotation (unreviewed entries).

Sub-pathway: phenylpyruvate from prephenate
Step 1 of 1: prephenate dehydratase (EC 4.2.1.51); chorismate mutase (EC 5.4.99.5). Genes: CHK_1098 (A0A0M2NM47)
  prephenate + H(+) = 3-phenylpyruvate + CO2 + H2O [RHEA:21648]
  chorismate = prephenate [RHEA:13897]
